C21-steroid hormone metabolism in Clarias batrachus

Class: Lipid metabolism. Proteins placed by automatic annotation (unreviewed entries).

Member: cholesterol monooxygenase (side-chain-cleaving) (EC 1.14.15.6). Genes: cyp11a1 (V9ZBV6)
  6 reduced [adrenodoxin] + cholesterol + 3 O2 + 6 H(+) = 4-methylpentanal + pregnenolone + 6 oxidized [adrenodoxin] + 4 H2O [RHEA:35739]
